Secondary metabolism > phenolics > flavonoid biosynthesis > dihydroflavonols
Gossypium hirsutum, MapMan bin assignment (PLAZA 5.0)

Identifier: 9.2.2.5
Parent bin: Secondary metabolism > phenolics > flavonoid biosynthesis
Child terms with annotated genes: Secondary metabolism > phenolics > flavonoid biosynthesis > dihydroflavonols > flavonoid 3'-hydroxylase (2); Secondary metabolism > phenolics > flavonoid biosynthesis > dihydroflavonols > flavonoid 3',5'-hydroxylase (2); Secondary metabolism > phenolics > flavonoid biosynthesis > dihydroflavonols > flavanone 3-hydroxylase (4)

Secondary metabolism > phenolics > flavonoid biosynthesis > dihydroflavonols > flavonoid 3'-hydroxylase (2):
Gohir.A12G182000, Gohir.D12G184800

Secondary metabolism > phenolics > flavonoid biosynthesis > dihydroflavonols > flavonoid 3',5'-hydroxylase (2):
- Gohir.A07G120900
- Gohir.D07G125100

Secondary metabolism > phenolics > flavonoid biosynthesis > dihydroflavonols > flavanone 3-hydroxylase (4):
Gohir.A11G175300, Gohir.A12G059400, Gohir.D11G182800, Gohir.D12G059800
